Naphthalene degradation - Xanthomonas tesorieronis
KEGG pathway xts00626
Organism: Xanthomonas tesorieronis (Prokaryotes > Bacteria > other Gammaproteobacteria > Xanthomonas)
Genes are placed on KEGG's reference pathway by orthology. The organism may not use every step.
Only part of this genome's gene assignments is listed here.
Class: Metabolism > Xenobiotics biodegradation and metabolism

[Reactions]
- 1-Hydroxymethylnaphthalene => 1-Naphthaldehyde. 1-Hydroxymethylnaphthalene + NAD+ <=> 1-Naphthaldehyde + NADH + H+ (R06917, EC 1.1.1.1). Catalysed by alcohol dehydrogenase, propanol-preferring: adhP (AB3X08_00160).
- (2-Naphthyl)methanol => 2-Naphthaldehyde. (2-Naphthyl)methanol + NAD+ <=> 2-Naphthaldehyde + NADH + H+ (R06927, EC 1.1.1.1). Catalysed by alcohol dehydrogenase, propanol-preferring: adhP.
